A KEGG organism pathway
Organism: Temnothorax longispinosus (Eukaryotes > Animals > Insects > Hymenoptera)
Projected from a reference pathway through KEGG orthologs, so not all of it need apply to this organism.
Only part of this genome's gene assignments is listed here.

## Reactions
  3-Methyl-2-oxobutanoic acid => L-Valine. L-Valine + 2-Oxoglutarate <=> 3-Methyl-2-oxobutanoic acid + L-Glutamate (R01214, EC 2.6.1.42). Catalysed by branched-chain amino acid aminotransferase: Bcat (139814554).
  (S)-3-Methyl-2-oxopentanoic acid => L-Isoleucine. L-Isoleucine + 2-Oxoglutarate <=> (S)-3-Methyl-2-oxopentanoic acid + L-Glutamate (R02199, EC 2.6.1.42). Catalysed by branched-chain amino acid aminotransferase: Bcat.
  L-Leucine <=> 4-Methyl-2-oxopentanoate. L-Leucine + 2-Oxoglutarate <=> 4-Methyl-2-oxopentanoate + L-Glutamate (R01090, EC 2.6.1.42). Catalysed by branched-chain amino acid aminotransferase: Bcat.

This pathway is Valine, leucine and isoleucine biosynthesis - Temnothorax longispinosus.
KEGG pathway tln00290
Class: Metabolism > Amino acid metabolism
